Organism: Eragrostis tef
Source: PlantRegMap
Method: promoter motif matches that lie in conserved elements or pass the FunTFBS conservation filter

Targets with a functional binding site (FunTFBS) (24):
augustus_masked-scaffold5368-abinit-gene-1.0 maker-scaffold1044-snap-gene-1.53 maker-scaffold1050-snap-gene-0.52 maker-scaffold1124-augustus-gene-0.10 maker-scaffold12077-augustus-gene-0.53 maker-scaffold1294-snap-gene-0.36 maker-scaffold1962-snap-gene-0.47 maker-scaffold2197-augustus-gene-1.43 maker-scaffold2400-augustus-gene-2.38 maker-scaffold2578-snap-gene-1.32 maker-scaffold2804-snap-gene-1.28 maker-scaffold2891-augustus-gene-0.23 maker-scaffold3102-snap-gene-1.41 maker-scaffold3334-augustus-gene-1.36 maker-scaffold3878-snap-gene-0.29 maker-scaffold4230-augustus-gene-0.26 maker-scaffold4555-augustus-gene-0.30 maker-scaffold4672-augustus-gene-0.35 maker-scaffold4990-augustus-gene-0.21 maker-scaffold5347-augustus-gene-0.25 maker-scaffold5501-augustus-gene-0.10 maker-scaffold7079-augustus-gene-0.23 maker-scaffold7356-snap-gene-0.45 snap_masked-scaffold8184-abinit-gene-0.7

Targets with a motif in a conserved element (46):
maker-scaffold1152-augustus-gene-1.34, maker-scaffold5246-augustus-gene-0.29, maker-scaffold4339-snap-gene-1.12, maker-scaffold2053-snap-gene-0.37, maker-scaffold2204-snap-gene-0.41, maker-scaffold1750-snap-gene-0.46, maker-scaffold1155-augustus-gene-0.24, maker-scaffold2372-snap-gene-0.33, maker-scaffold4640-augustus-gene-0.25, maker-scaffold2224-augustus-gene-0.26, maker-scaffold1039-augustus-gene-2.35, maker-scaffold1346-augustus-gene-0.53, maker-scaffold1057-augustus-gene-1.37, maker-scaffold5898-snap-gene-0.34, maker-scaffold1875-snap-gene-0.39, augustus_masked-scaffold6040-abinit-gene-1.2, augustus_masked-scaffold3326-abinit-gene-2.6, maker-scaffold69-snap-gene-0.36, maker-scaffold610-augustus-gene-3.41, snap_masked-scaffold165-abinit-gene-0.31, maker-scaffold3465-snap-gene-0.30, maker-scaffold2443-snap-gene-4.44, maker-scaffold3763-augustus-gene-1.42, maker-scaffold1039-augustus-gene-1.49, augustus_masked-scaffold7880-abinit-gene-1.3,
maker-scaffold1107-snap-gene-0.9, maker-scaffold4222-augustus-gene-0.38, maker-scaffold10582-snap-gene-0.33, maker-scaffold5048-snap-gene-0.17, maker-scaffold6986-augustus-gene-1.23, maker-scaffold520-augustus-gene-3.30, maker-scaffold2153-augustus-gene-2.19, maker-scaffold774-snap-gene-1.33, maker-scaffold520-snap-gene-3.34, maker-scaffold2-augustus-gene-1.22, maker-scaffold7822-snap-gene-0.38, maker-scaffold4033-augustus-gene-0.43, snap_masked-scaffold1690-abinit-gene-0.7, snap_masked-scaffold4723-abinit-gene-1.24, augustus_masked-scaffold2850-abinit-gene-0.6, maker-scaffold7005-augustus-gene-0.35, maker-scaffold404-snap-gene-2.42, maker-scaffold8789-snap-gene-0.6, augustus_masked-scaffold3265-abinit-gene-0.1, augustus_masked-scaffold4009-abinit-gene-0.11, maker-scaffold1884-augustus-gene-0.20

Regulon: snap_masked-scaffold3794-abinit-gene-0.29 targets
